# Cobalamin transport and metabolism - Bacillus paranthracis
KEGG pathway bpan04980
Organism: Bacillus paranthracis (Prokaryotes > Bacteria > Bacilli > Bacillus)
The steps and any description are KEGG's general ones. This genome's genes are matched to them by orthology.
Only part of this genome's gene assignments is listed here.
Class: Organismal Systems > Digestive system

## Genes
* metH (NLJ82_20685): methionine synthase [K00548; EC 2.1.1.13]
